Organism: Polymorphum gilvum SL003B-26A1. Proteins placed by automatic annotation (unreviewed entries).

Member: preQ1 synthase (EC 1.7.1.13). Genes: queF (SL003B_3641, F2J2N8)
  7-aminomethyl-7-carbaguanine + 2 NADP(+) = 7-cyano-7-carbaguanine + 2 NADPH + 3 H(+) [RHEA:13409]
Member: tRNA-guanosine(34) preQ1 transglycosylase (EC 2.4.2.29). Genes: tgt (SL003B_2226, F2IZS5)
  7-aminomethyl-7-carbaguanine + guanosine(34) in tRNA = 7-aminomethyl-7-carbaguanosine(34) in tRNA + guanine [RHEA:24104]
Member: S-adenosylmethionine:tRNA ribosyltransferase-isomerase (EC 2.4.99.17). Genes: queA (SL003B_2225, F2IZS4)
  7-aminomethyl-7-carbaguanosine(34) in tRNA + S-adenosyl-L-methionine = epoxyqueuosine(34) in tRNA + adenine + L-methionine + 2 H(+) [RHEA:32155]
Member: epoxyqueuosine reductase (EC 1.17.99.6). Genes: queG (SL003B_4160, F2J6U4)
  epoxyqueuosine(34) in tRNA + AH2 = queuosine(34) in tRNA + A + H2O [RHEA:32159]

Pathway: tRNA-queuosine biosynthesis (trna modification) in Polymorphum gilvum SL003B-26A1.
